One subsystem of EMBL GEMs Pseudoruegeria lutimaris DSM 25294, a genome-scale metabolic model of Pseudoruegeria lutimaris DSM 25294: 80 reactions and 4 genes.
The model file names no subsystems; reactions are grouped by the subsystem or pathway that their identifiers have in BiGG, VMH, KEGG or MetaCyc, so a group may be only a fragment of its pathway.

1. 23cAMP transport via diffusion (extracellular to periplasm)
   2',3'-Cyclic AMP [extracellular space] ⇌ 2',3'-Cyclic AMP [periplasm]

2. 23cCMP transport via diffusion (extracellular to periplasm)
   2',3'-Cyclic CMP [extracellular space] ⇌ 2',3'-Cyclic CMP [periplasm]

3. 23cGMP transport via diffusion (extracellular to periplasm)
   2',3'-Cyclic GMP [extracellular space] ⇌ 2',3'-Cyclic GMP [periplasm]

4. 23cUMP transport via diffusion (extracellular to periplasm)
   2',3'-Cyclic UMP [extracellular space] ⇌ 2',3'-Cyclic UMP [periplasm]

5. 3 hydroxyphenylacetic acid transport via diffusion extracellular to periplasm
   3 Hydroxyphenylacetic acid [extracellular space] ⇌ 3 Hydroxyphenylacetic acid [periplasm]
   Genes: WP_093156302.1

6. Acetate transport via diffusion (extracellular to periplasm)
   Acetate [extracellular space] ⇌ Acetate [periplasm]
   Genes: WP_093154561.1

7. GlcNAc-anhMurNAc transport via diffusion (extracellular to periplasm)
   N-Acetyl-D-glucosamine(anhydrous)N-Acetylmuramic acid [extracellular space] ⇌ N-Acetyl-D-glucosamine(anhydrous)N-Acetylmuramic acid [periplasm]

8. L-asparagine transport via diffusion (extracellular to periplasm)
   L-Asparagine [extracellular space] ⇌ L-Asparagine [periplasm]

9. Butanesulfonate transport via diffusion (extracellular to periplasm)
   Butanesulfonate [extracellular space] ⇌ Butanesulfonate [periplasm]
   Genes: WP_093154561.1

10. Butyrate transport via diffusion (extracellular to periplasm)
   Butyrate (n-C4:0) [extracellular space] ⇌ Butyrate (n-C4:0) [periplasm]
   Genes: WP_093154561.1

11. Calcium (Ca+2) transport via diffusion (extracellular to periplasm), EC 3.6.3.8
   Calcium [extracellular space] ⇌ Calcium [periplasm]
   Genes: WP_093154561.1

12. Cadmium (Cd+2) transport via diffusion (extracellular to periplasm)
   Cadmium [extracellular space] ⇌ Cadmium [periplasm]
   Genes: WP_093154561.1

13. Choline transport via diffusion (extracellular to periplasm)
   Choline [extracellular space] ⇌ Choline [periplasm]

14. Chloride (Cl-1) transport via diffusion (extracellular to periplasm)
   Chloride [extracellular space] ⇌ Chloride [periplasm]
   Genes: WP_093154561.1

15. CO2 transport via diffusion (extracellular to periplasm)
   CO2 [extracellular space] ⇌ CO2 [periplasm]
   Genes: WP_093154561.1

16. Cobalt (Co+2) transport via diffusion (extracellular to periplasm)
   Co2+ [extracellular space] ⇌ Co2+ [periplasm]
   Genes: WP_093154561.1

17. Copper (Cu+2) transport via diffusion (extracellular to periplasm)
   Cu2+ [extracellular space] ⇌ Cu2+ [periplasm]
   Genes: WP_093154561.1

18. Copper (Cu+1) transport via diffusion (extracellular to periplasm)
   Cu+ [extracellular space] ⇌ Cu+ [periplasm]
   Genes: WP_093154561.1

19. Cytidine transport via diffusion (extracellular to periplasm)
   Cytidine [extracellular space] ⇌ Cytidine [periplasm]

20. D-Alanine transport via diffusion (extracellular to periplasm)
   D-Alanine [extracellular space] ⇌ D-Alanine [periplasm]

21. D-arabinose transport via diffusion (extracellular to periplasm)
   D Arabinose [extracellular space] ⇌ D Arabinose [periplasm]
   Genes: WP_093156302.1

22. Decanoate transport via diffusion (extracellular to periplasm)
   Decanoate (n-C10:0) [extracellular space] ⇌ Decanoate (n-C10:0) [periplasm]

23. Ethanolamine transport via diffusion (extracellular)
   Ethanolamine [extracellular space] ⇌ Ethanolamine [periplasm]

24. Ethanol transport via diffusion (extracellular to periplasm)
   Ethanol [extracellular space] ⇌ Ethanol [periplasm]
   Genes: WP_093154561.1

25. Iron (II) transport via diffusion (extracellular to periplasm)
   Fe2+ [extracellular space] ⇌ Fe2+ [periplasm]
   Genes: WP_093154561.1

26. Iron (III) transport via diffusion (extracellular to periplasm)
   Fe3+ [extracellular space] ⇌ Fe3+ [periplasm]
   Genes: WP_093154561.1

27. Formate transport via diffusion (extracellular to periplasm)
   Formate [extracellular space] ⇌ Formate [periplasm]
   Genes: WP_093154561.1

28. Glycero-3-phosphocholine transport via diffusion (extracellular to periplasm)
   Sn-Glycero-3-phosphocholine [extracellular space] ⇌ Sn-Glycero-3-phosphocholine [periplasm]

29. Glycero-3-phosphoethanolamine transport via diffusion (extracellular to periplasm)
   Sn-Glycero-3-phosphoethanolamine [extracellular space] ⇌ Sn-Glycero-3-phosphoethanolamine [periplasm]

30. Glycero-3-phospho-1-inositol transport via diffusion (extracellular to periplasm)
   Sn-Glycero-3-phospho-1-inositol [extracellular space] ⇌ Sn-Glycero-3-phospho-1-inositol [periplasm]

31. Glycerophosphserine transport via diffusion (extracellular to periplasm)
   Glycerophosphoserine [extracellular space] ⇌ Glycerophosphoserine [periplasm]

32. Beta D-galactose transport via diffusion (extracellular to periplasm)
   Beta D-Galactose [extracellular space] ⇌ Beta D-Galactose [periplasm]

33. D-galacturonate transport via diffusion (extracellular to periplasm)
   D-Galacturonate [extracellular space] ⇌ D-Galacturonate [periplasm]
   Genes: WP_093154561.1

34. Glucose transport via diffusion (extracellular to periplasm)
   D-Glucose [extracellular space] ⇌ D-Glucose [periplasm]
   Genes: WP_093149463.1

35. D-glucuronat transport via diffusion (extracellular to periplasm)
   D-Glucuronate [extracellular space] ⇌ D-Glucuronate [periplasm]
   Genes: WP_093154561.1

36. L-glutamine transport via diffusion (extracellular to periplasm)
   L-Glutamine [extracellular space] ⇌ L-Glutamine [periplasm]

37. Glycine betaine transport via diffusion (extracellular to periplasm)
   Glycine betaine [extracellular space] ⇌ Glycine betaine [periplasm]

38. Glycerol-2-phosphate transport via diffusion (extracellular to periplasm)
   Glycerol 2-phosphate [extracellular space] ⇌ Glycerol 2-phosphate [periplasm]

39. Glycerol transport via diffusion (extracellular to periplasm)
   Glycerol [extracellular space] ⇌ Glycerol [periplasm]
   Genes: WP_093154561.1

40. Glycine transport via diffusion (extracellular to periplasm)
   Glycine [extracellular space] ⇌ Glycine [periplasm]

41. Guanosine transport via diffusion (extracellular to periplasm)
   Guanosine [extracellular space] ⇌ Guanosine [periplasm]

42. H2O transport via diffusion (extracellular to periplasm)
   H2O [extracellular space] ⇌ H2O [periplasm]
   Genes: WP_093153999.1 or WP_093154561.1 (can also be spontaneous)

43. Hydrogen transport via diffusion (extracellular to periplasm)
   H2 [extracellular space] ⇌ H2 [periplasm]
   Genes: WP_093154561.1

44. Proton transport via diffusion (extracellular to periplasm)
   H+ [extracellular space] ⇌ H+ [periplasm]
   Genes: WP_093154561.1

45. Hexanoate transport via diffusion (extracellular to periplasm)
   Hexanoate (n-C6:0) [extracellular space] ⇌ Hexanoate (n-C6:0) [periplasm]

46. Hypoxanthine transport via diffusion (extracellular to periplasm)
   Hypoxanthine [extracellular space] ⇌ Hypoxanthine [periplasm]
   Genes: WP_093154561.1

47. L-isoleucine transport via diffusion (extracellular to periplasm)
   L-Isoleucine [extracellular space] ⇌ L-Isoleucine [periplasm]
   Genes: WP_093154561.1

48. Inositol transport via diffusion (extracellular to periplasm)
   Myo-Inositol [extracellular space] ⇌ Myo-Inositol [periplasm]

49. Potassium transport via diffusion (extracellular to periplasm)
   Potassium [extracellular space] ⇌ Potassium [periplasm]
   Genes: WP_093154561.1

50. L-leucine transport via diffusion (extracellular to periplasm)
   L-Leucine [extracellular space] ⇌ L-Leucine [periplasm]
   Genes: WP_093154561.1

51. L-lysine transport via diffusion (extracellular to periplasm)
   L-Lysine [extracellular space] ⇌ L-Lysine [periplasm]
   Genes: WP_093154561.1

52. L-Lyxose transport via diffusion (extracellular to periplasm)
   L-Lyxose [extracellular space] ⇌ L-Lyxose [periplasm]

53. Methanol transport via diffusion (extracellular to periplasm)
   Methanol [extracellular space] ⇌ Methanol [periplasm]
   Genes: WP_093154561.1

54. L-methionine transport via diffusion (extracellular to periplasm)
   L-Methionine [extracellular space] ⇌ L-Methionine [periplasm]

55. Magnesium (Mg+2) transport via diffusion (extracellular to periplasm)
   Magnesium [extracellular space] ⇌ Magnesium [periplasm]
   Genes: WP_093154561.1

56. Manganese (Mn+2) transport via diffusion (extracellular to periplasm)
   Mn2+ [extracellular space] ⇌ Mn2+ [periplasm]
   Genes: WP_093154561.1

57. Molybdate transport via diffusion (extracellular to periplasm)
   Molybdate [extracellular space] ⇌ Molybdate [periplasm]
   Genes: WP_093154561.1

58. Nitrious oxide transport via diffusion (extracellular to periplasm)
   Nitrous oxide [extracellular space] ⇌ Nitrous oxide [periplasm]

59. Sodium transport via diffusion (extracellular to periplasm)
   Sodium [extracellular space] ⇌ Sodium [periplasm]
   Genes: WP_093154561.1

60. Ammonia transport via diffusion (extracellular to periplasm)
   Ammonium [extracellular space] ⇌ Ammonium [periplasm]
   Genes: WP_093154561.1 (can also be spontaneous)

61. Nickel transport via diffusion (extracellular to periplasm)
   Nickel [extracellular space] ⇌ Nickel [periplasm]
   Genes: WP_093154561.1

62. Nitrite transport via diffusion (extracellular to periplasm)
   Nitrite [extracellular space] ⇌ Nitrite [periplasm]
   Genes: WP_093154561.1

63. Nitrate transport via diffusion (extracellular to periplasm)
   Nitrate [extracellular space] ⇌ Nitrate [periplasm]
   Genes: WP_093154561.1

64. Nitric oxide transport via diffusion (extracellular to periplasm)
   Nitric oxide [extracellular space] ⇌ Nitric oxide [periplasm]

65. Octanoate transport via diffusion (extracellular to periplasm)
   Octanoate (n-C8:0) [extracellular space] ⇌ Octanoate (n-C8:0) [periplasm]

66. Phosphate transport via diffusion (extracellular to periplasm)
   Phosphate [extracellular space] ⇌ Phosphate [periplasm]
   Genes: WP_093154561.1

67. Propionate transport via diffusion
   Propionate (n-C3:0) [extracellular space] ⇌ Propionate (n-C3:0) [periplasm]
   Genes: WP_093154561.1

68. L-Prolinylglycine transport via diffusion (extracellular to periplasm)
   L-Prolinylglycine [extracellular space] ⇌ L-Prolinylglycine [periplasm]

69. L-proline transport via diffusion (extracellular to periplasm)
   L-Proline [extracellular space] ⇌ L-Proline [periplasm]

70. Putrescine transport via diffusion (extracellular to periplasm)
   Putrescine [extracellular space] ⇌ Putrescine [periplasm]

71. Pyruvate transport via diffusion (extracellular to periplasm)
   Pyruvate [extracellular space] ⇌ Pyruvate [periplasm]
   Genes: WP_093154561.1

72. Ribose transport via diffusion (extracellular to periplasm)
   D-Ribose [extracellular space] ⇌ D-Ribose [periplasm]

73. Sulfate transport via diffusion (extracellular to periplasm)
   Sulfate [extracellular space] ⇌ Sulfate [periplasm]
   Genes: WP_093154561.1

74. Spermidine transport via diffusion (extracellular to periplasm)
   Spermidine [extracellular space] ⇌ Spermidine [periplasm]

75. Sucrose transport transport via diffusion (extracellular to periplasm)
   Sucrose [extracellular space] ⇌ Sucrose [periplasm]

76. Trimethylamine N-oxide transport via diffusion (extracellular to periplasm)
   Trimethylamine N-oxide [extracellular space] ⇌ Trimethylamine N-oxide [periplasm]

77. Trimethylamine transport via diffusion (extracellular to periplasm)
   Trimethylamine [extracellular space] ⇌ Trimethylamine [periplasm]

78. Urea transport via diffusion (extracellular to periplasm)
   Urea [extracellular space] ⇌ Urea [periplasm]

79. L-valine transport via diffusion (extracellular to periplasm)
   L-Valine [extracellular space] ⇌ L-Valine [periplasm]
   Genes: WP_093154561.1

80. Zinc (Zn+2) transport via diffusion (extracellular to periplasm)
   Zinc [extracellular space] ⇌ Zinc [periplasm]
   Genes: WP_093154561.1

Subsystem: Transport, Outer Membrane Porin